UDP-N-acetyl-alpha-D-glucosamine biosynthesis in Fictibacillus arsenicus

Class: Nucleotide-sugar biosynthesis. Proteins placed by automatic annotation (unreviewed entries).

Sub-pathway: UDP-N-acetyl-alpha-D-glucosamine from N-acetyl-alpha-D-glucosamine 1-phosphate
Step 1 of 1: UDP-N-acetylglucosamine diphosphorylase (EC 2.7.7.23); glucosamine-1-phosphate N-acetyltransferase (EC 2.3.1.157). Genes: glmU (ABE41_000255, A0A1B1YZ70)
  N-acetyl-alpha-D-glucosamine 1-phosphate + UTP + H(+) = UDP-N-acetyl-alpha-D-glucosamine + diphosphate [RHEA:13509]
  alpha-D-glucosamine 1-phosphate + acetyl-CoA = N-acetyl-alpha-D-glucosamine 1-phosphate + CoA + H(+) [RHEA:13725]
